A KEGG organism pathway
Organism: Staphylococcus parequorum (Prokaryotes > Bacteria > Bacilli > Staphylococcus)
The steps and any description are KEGG's general ones. This genome's genes are matched to them by orthology.
Only part of this genome's gene assignments is listed here.

[Reaction sequence 1]
1. L-Serine <=> O-Acetyl-L-serine. L-Serine + Acetyl-CoA <=> O-Acetyl-L-serine + CoA (R00586, EC 2.3.1.30). Catalysed by serine O-acetyltransferase: cysE (AAA453_14210).
2. O-Acetyl-L-serine + Hydrogen sulfide => L-Cysteine. O-Acetyl-L-serine + Hydrogen sulfide <=> L-Cysteine + Acetate (R00897, EC 2.5.1.47). Catalysed by cysteine synthase: cysK (AAA453_14385).

[Further reactions]
- L-Methionine => S-Adenosyl-L-methionine. Orthophosphate + Diphosphate + S-Adenosyl-L-methionine <=> ATP + L-Methionine + H2O (R00177, EC 2.5.1.6). Catalysed by S-adenosylmethionine synthetase: metK (AAA453_07210).
- 5'-Methylthioadenosine => 5-Methylthio-D-ribose. 5'-Methylthioadenosine + H2O <=> Adenine + 5-Methylthio-D-ribose (R01401, EC 3.2.2.9). Catalysed by adenosylhomocysteine nucleosidase: mtnN (AAA453_08120).
- L-Cystathionine => L-Homocysteine. L-Cystathionine + H2O <=> L-Homocysteine + Ammonia + Pyruvate (R01286, EC 4.4.1.13). Catalysed by cysteine-S-conjugate beta-lyase: metC (AAA453_00835).
- L-Homocysteine => L-Methionine. 5-Methyltetrahydropteroyltri-L-glutamate + L-Homocysteine <=> Tetrahydropteroyltri-L-glutamate + L-Methionine (R04405, EC 2.1.1.14). Catalysed by 5-methyltetrahydropteroyltriglutamate--homocysteine methyltransferase: metE (AAA453_00845).
- S-Adenosyl-L-homocysteine => S-Ribosyl-L-homocysteine. S-Adenosyl-L-homocysteine + H2O <=> S-Ribosyl-L-homocysteine + Adenine (R00194, EC 3.2.2.9). Catalysed by adenosylhomocysteine nucleosidase: mtnN.
- L-Homocysteine => L-Methionine. S-Methyl-L-methionine + L-Homocysteine <=> 2 L-Methionine (R11063, EC 2.1.1.10). Catalysed by homocysteine S-methyltransferase: mmuM (AAA453_13875).
- L-Cysteine <=> Pyruvate. L-Cysteine + H2O <=> Hydrogen sulfide + Pyruvate + Ammonia (R00782, EC 4.4.1.13). Catalysed by cysteine-S-conjugate beta-lyase: metC.
- L-Cystine => Thiocysteine. L-Cystine + H2O <=> Pyruvate + Ammonia + Thiocysteine (R02408, EC 4.4.1.13). Catalysed by cysteine-S-conjugate beta-lyase: metC.
- O-Phospho-L-serine => L-Cysteine. O-Phospho-L-serine + Hydrogen sulfide <=> L-Cysteine + Orthophosphate (R07274, EC 2.5.1.47). Catalysed by cysteine synthase: cysK.

Name of this pathway: Cysteine and methionine metabolism - Staphylococcus parequorum
KEGG pathway spak00270
Class: Metabolism > Amino acid metabolism

[Modules complete in this genome]
- Cysteine biosynthesis, serine => cysteine (M00021)
